# Carbohydrate metabolism > trehalose metabolism > trehalose-6-phosphate synthase

Organism: Dioscorea dumetorum
Source: MapMan bin assignment (PLAZA 5.0)

Genes assigned to this bin (1):
- DDU314G0298

Identifier: 3.3.1
Parent bin: Carbohydrate metabolism > trehalose metabolism
